A KEGG organism pathway
Organism: Solenopsis invicta (red fire ant) (Eukaryotes > Animals > Insects > Hymenoptera)
The steps and any description are KEGG's general ones. This genome's genes are matched to them by orthology.

[Reaction sequence 1 (genes listed for only part of it)]
1. L-Leucine <=> 4-Methyl-2-oxopentanoate. Reaction R01090. No gene is listed for this step.
2. 4-Methyl-2-oxopentanoate + Enzyme N6-(lipoyl)lysine => [Dihydrolipoyllysine-residue (2-methylpropanoyl)transferase] S-(3-methylbutanoyl)dihydrolipoyllysine. 4-Methyl-2-oxopentanoate + Thiamin diphosphate <=> 3-Methyl-1-hydroxybutyl-ThPP + CO2 (R07601, EC 1.2.4.4). Catalysed by 2-oxoisovalerate dehydrogenase E1 component subunit alpha: BckdhA (105197789); 2-oxoisovalerate dehydrogenase E1 component subunit beta: BckdhB (105193267). Then: 3-Methyl-1-hydroxybutyl-ThPP + Enzyme N6-(lipoyl)lysine <=> [Dihydrolipoyllysine-residue (2-methylpropanoyl)transferase] S-(3-methylbutanoyl)dihydrolipoyllysine + Thiamin diphosphate (R07602, EC 1.2.4.4). Catalysed by 2-oxoisovalerate dehydrogenase E1 component subunit alpha: BckdhA; 2-oxoisovalerate dehydrogenase E1 component subunit beta: BckdhB.
3. [Dihydrolipoyllysine-residue (2-methylpropanoyl)transferase] S-(3-methylbutanoyl)dihydrolipoyllysine => 3-Methylbutanoyl-CoA + Enzyme N6-(dihydrolipoyl)lysine. 3-Methylbutanoyl-CoA + Enzyme N6-(dihydrolipoyl)lysine <=> CoA + [Dihydrolipoyllysine-residue (2-methylpropanoyl)transferase] S-(3-methylbutanoyl)dihydrolipoyllysine (R04097, EC 2.3.1.168). Catalysed by 2-oxoisovalerate dehydrogenase E2 component (dihydrolipoyl transacylase): Dbct (105202368).
4. Enzyme N6-(dihydrolipoyl)lysine => Enzyme N6-(lipoyl)lysine. Enzyme N6-(dihydrolipoyl)lysine + NAD+ <=> Enzyme N6-(lipoyl)lysine + NADH + H+ (R07618, EC 1.8.1.4). Catalysed by dihydrolipoyl dehydrogenase: 105198927.
5. From the product of step 3: 3-Methylbutanoyl-CoA => 3-Methylcrotonyl-CoA. 3-Methylbutanoyl-CoA + FAD <=> 3-Methylcrotonyl-CoA + FADH2 (R04095, EC 1.3.8.4, 1.3.8.7). Catalysed by acyl-CoA dehydrogenase: Mcad (105201828); isovaleryl-CoA dehydrogenase: 105202729.
6. 3-Methylcrotonyl-CoA => 3-Methylglutaconyl-CoA. ATP + 3-Methylcrotonyl-CoA + HCO3- <=> ADP + Orthophosphate + 3-Methylglutaconyl-CoA (R04138, EC 6.4.1.4). Catalysed by 3-methylcrotonyl-CoA carboxylase alpha subunit: Mccc1 (105200350); 3-methylcrotonyl-CoA carboxylase beta subunit: Mccc2 (105194231).
7. 3-Methylglutaconyl-CoA <=> (S)-3-Hydroxy-3-methylglutaryl-CoA. (S)-3-Hydroxy-3-methylglutaryl-CoA <=> 3-Methylglutaconyl-CoA + H2O (R02085, EC 4.2.1.18). Catalysed by methylglutaconyl-CoA hydratase: 105205195.
8. (S)-3-Hydroxy-3-methylglutaryl-CoA => Acetoacetate. (S)-3-Hydroxy-3-methylglutaryl-CoA <=> Acetyl-CoA + Acetoacetate (R01360, EC 4.1.3.4). Catalysed by hydroxymethylglutaryl-CoA lyase: Hmgcl (105204577).

[Further reactions]
- 3-Methyl-2-oxobutanoic acid + Thiamin diphosphate => 2-Methyl-1-hydroxypropyl-ThPP. 3-Methyl-2-oxobutanoic acid + Thiamin diphosphate <=> 2-Methyl-1-hydroxypropyl-ThPP + CO2 (R07599, EC 1.2.4.4). Catalysed by 2-oxoisovalerate dehydrogenase E1 component subunit alpha: BckdhA; 2-oxoisovalerate dehydrogenase E1 component subunit beta: BckdhB.
- 2-Methyl-1-hydroxypropyl-ThPP + Enzyme N6-(lipoyl)lysine <=> [Dihydrolipoyllysine-residue (2-methylpropanoyl)transferase] S-(2-methylpropanoyl)dihydrolipoyllysine + Thiamin diphosphate (R07600, EC 1.2.4.4). Catalysed by 2-oxoisovalerate dehydrogenase E1 component subunit alpha: BckdhA; 2-oxoisovalerate dehydrogenase E1 component subunit beta: BckdhB.
- (S)-3-Methyl-2-oxopentanoic acid + Thiamin diphosphate => 2-Methyl-1-hydroxybutyl-ThPP. (S)-3-Methyl-2-oxopentanoic acid + Thiamin diphosphate <=> 2-Methyl-1-hydroxybutyl-ThPP + CO2 (R07603, EC 1.2.4.4). Catalysed by 2-oxoisovalerate dehydrogenase E1 component subunit alpha: BckdhA; 2-oxoisovalerate dehydrogenase E1 component subunit beta: BckdhB.
- Enzyme N6-(lipoyl)lysine + 2-Methyl-1-hydroxybutyl-ThPP => [Dihydrolipoyllysine-residue (2-methylpropanoyl)transferase] S-(2-methylbutanoyl)dihydrolipoyllysine + Thiamin diphosphate. 2-Methyl-1-hydroxybutyl-ThPP + Enzyme N6-(lipoyl)lysine <=> [Dihydrolipoyllysine-residue (2-methylpropanoyl)transferase] S-(2-methylbutanoyl)dihydrolipoyllysine + Thiamin diphosphate (R07604, EC 1.2.4.4). Catalysed by 2-oxoisovalerate dehydrogenase E1 component subunit alpha: BckdhA; 2-oxoisovalerate dehydrogenase E1 component subunit beta: BckdhB.
- [Dihydrolipoyllysine-residue (2-methylpropanoyl)transferase] S-(2-methylbutanoyl)dihydrolipoyllysine => (S)-2-Methylbutanoyl-CoA + Enzyme N6-(dihydrolipoyl)lysine. (S)-2-Methylbutanoyl-CoA + Enzyme N6-(dihydrolipoyl)lysine <=> CoA + [Dihydrolipoyllysine-residue (2-methylpropanoyl)transferase] S-(2-methylbutanoyl)dihydrolipoyllysine (R03174, EC 2.3.1.168). Catalysed by 2-oxoisovalerate dehydrogenase E2 component (dihydrolipoyl transacylase): Dbct.
- (S)-2-Methylbutanoyl-CoA => 2-Methylbut-2-enoyl-CoA. (S)-2-Methylbutanoyl-CoA + Acceptor <=> 2-Methylbut-2-enoyl-CoA + Reduced acceptor (R03172, EC 1.3.8.1, 1.3.8.5, 1.3.8.7). Catalysed by butyryl-CoA dehydrogenase: Arc42 (105194539); acyl-CoA dehydrogenase: Mcad; short-chain 2-methylacyl-CoA dehydrogenase: 105198238, 105200366.
- 2-Methylbut-2-enoyl-CoA => (2S,3S)-3-Hydroxy-2-methylbutanoyl-CoA. (2S,3S)-3-Hydroxy-2-methylbutanoyl-CoA <=> 2-Methylbut-2-enoyl-CoA + H2O (R04204, EC 4.2.1.17). Catalysed by enoyl-CoA hydratase: Echs1 (105193004); enoyl-CoA hydratase / long-chain 3-hydroxyacyl-CoA dehydrogenase: Mtpalpha (105201374).
- (2S,3S)-3-Hydroxy-2-methylbutanoyl-CoA <=> 2-Methylacetoacetyl-CoA. (2S,3S)-3-Hydroxy-2-methylbutanoyl-CoA + NAD+ <=> 2-Methylacetoacetyl-CoA + NADH + H+ (R04203, EC 1.1.1.178, 1.1.1.35). Catalysed by 3-hydroxyacyl-CoA dehydrogenase / 3-hydroxy-2-methylbutyryl-CoA dehydrogenase: 105205705, 120356835.
- 2-Methylacetoacetyl-CoA => Propanoyl-CoA + Acetyl-CoA. Propanoyl-CoA + Acetyl-CoA <=> CoA + 2-Methylacetoacetyl-CoA (R00927, EC 2.3.1.16). Catalysed by acetyl-CoA acyltransferase 2: yip2 (105203767); acetyl-CoA acyltransferase: Mtpbeta (105193347).
- Acetyl-CoA <=> Acetoacetyl-CoA. 2 Acetyl-CoA <=> CoA + Acetoacetyl-CoA (R00238, EC 2.3.1.16, 2.3.1.9). Catalysed by acetyl-CoA C-acetyltransferase: Acat2 (105195226), Acat1 (105196921); acetyl-CoA acyltransferase 2: yip2; acetyl-CoA acyltransferase: Mtpbeta.
- Acetyl-CoA + Acetoacetyl-CoA => (S)-3-Hydroxy-3-methylglutaryl-CoA. (S)-3-Hydroxy-3-methylglutaryl-CoA + CoA <=> Acetyl-CoA + H2O + Acetoacetyl-CoA (R01978, EC 2.3.3.10). Catalysed by hydroxymethylglutaryl-CoA synthase: Hmgs (105204795).
- [Dihydrolipoyllysine-residue (2-methylpropanoyl)transferase] S-(2-methylpropanoyl)dihydrolipoyllysine => 2-Methylpropanoyl-CoA + Enzyme N6-(dihydrolipoyl)lysine. 2-Methylpropanoyl-CoA + Enzyme N6-(dihydrolipoyl)lysine <=> CoA + [Dihydrolipoyllysine-residue (2-methylpropanoyl)transferase] S-(2-methylpropanoyl)dihydrolipoyllysine (R02662, EC 2.3.1.168). Catalysed by 2-oxoisovalerate dehydrogenase E2 component (dihydrolipoyl transacylase): Dbct.
- 2-Methylpropanoyl-CoA => 2-Methylprop-2-enoyl-CoA. 2-Methylpropanoyl-CoA + Acceptor <=> 2-Methylprop-2-enoyl-CoA + Reduced acceptor (R02661, EC 1.3.8.1, 1.3.8.5, 1.3.8.7). Catalysed by butyryl-CoA dehydrogenase: Arc42; acyl-CoA dehydrogenase: Mcad; short-chain 2-methylacyl-CoA dehydrogenase: 105198238, 105200366.
- 2-Methylprop-2-enoyl-CoA => (S)-3-Hydroxyisobutyryl-CoA. 2-Methylprop-2-enoyl-CoA + H2O <=> (S)-3-Hydroxyisobutyryl-CoA (R04224, EC 4.2.1.17). Catalysed by enoyl-CoA hydratase: Echs1; enoyl-CoA hydratase / long-chain 3-hydroxyacyl-CoA dehydrogenase: Mtpalpha.
- (S)-3-Hydroxyisobutyryl-CoA => (S)-3-Hydroxyisobutyrate. (S)-3-Hydroxyisobutyryl-CoA + H2O <=> CoA + (S)-3-Hydroxyisobutyrate (R05064, EC 3.1.2.4). Catalysed by 3-hydroxyisobutyryl-CoA hydrolase: Hibch (105200361).
- (S)-3-Hydroxyisobutyrate <=> (S)-Methylmalonate semialdehyde. (S)-3-Hydroxyisobutyrate + NAD+ <=> (S)-Methylmalonate semialdehyde + NADH + H+ (R05066, EC 1.1.1.31). Catalysed by 3-hydroxyisobutyrate/3-hydroxypropionate dehydrogenase: 105199897.
- (S)-Methylmalonate semialdehyde => Methylmalonate. (S)-Methylmalonate semialdehyde + NAD+ + H2O <=> Methylmalonate + NADH + H+ (R03869, EC 1.2.1.3). Catalysed by aldehyde dehydrogenase (NAD+): 105192904, Aldh (105197432); aldehyde dehydrogenase family 7 member A1: 105195464, 105206389, 120356859.
- 3-Methylcrotonyl-CoA <=> 3-Hydroxyisovaleryl-CoA. 3-Hydroxyisovaleryl-CoA <=> 3-Methylcrotonyl-CoA + H2O (R04137, EC 4.2.1.17). Catalysed by enoyl-CoA hydratase: Echs1; enoyl-CoA hydratase / long-chain 3-hydroxyacyl-CoA dehydrogenase: Mtpalpha.
- Acetoacetate <=> Acetoacetyl-CoA. Succinyl-CoA + Acetoacetate <=> Succinate + Acetoacetyl-CoA (R00410, EC 2.8.3.5). Catalysed by 3-oxoacid CoA-transferase: SCOT (105197413).
- 2-Methyl-3-oxopropanoate => Propanoyl-CoA. 2-Methyl-3-oxopropanoate + CoA + NAD+ <=> Propanoyl-CoA + CO2 + NADH + H+ (R00922, EC 1.2.1.27). Catalysed by malonate-semialdehyde dehydrogenase (acetylating) / methylmalonate-semialdehyde dehydrogenase: 105192778.
- L-3-Aminoisobutanoate <=> (S)-Methylmalonate semialdehyde. L-3-Aminoisobutanoate + 2-Oxoglutarate <=> (S)-Methylmalonate semialdehyde + L-Glutamate (R04188, EC 2.6.1.22). Catalysed by 4-aminobutyrate aminotransferase / (S)-3-amino-2-methylpropionate transaminase: Gabat (105201696).

The pathway described above: Valine, leucine and isoleucine degradation - Solenopsis invicta (red fire ant)
KEGG pathway soc00280
Class: Metabolism > Amino acid metabolism
